Glutamine biosynthesis in Arenibacter algicola SMS7

Genome GCF_002234495.1 (Bacteroidota); 6 of 6 orthologous groups present.

- GdhA, Glutamate dehydrogenase (COG0334; EC 1.4.1.2;EC 1.4.1.4): AREALGSMS7_RS02275 (WP_093977084.1, 408 aa), AREALGSMS7_RS04950 (WP_093977475.1, 447 aa), AREALGSMS7_RS21820 (WP_093980051.1, 427 aa)
- GlnA, Glutamine synthetase (COG0174; EC 6.3.1.2): AREALGSMS7_RS10085 (WP_093978260.1, 458 aa), AREALGSMS7_RS23685 (WP_093980325.1, 337 aa)
- GltB1, Glutamate synthase domain 1 (COG0067; EC 1.4.1.13): AREALGSMS7_RS02285 (WP_093977086.1, 1502 aa)
- GltB2, Glutamate synthase domain 2 (COG0069; EC 1.4.1.13): AREALGSMS7_RS02285 (WP_093977086.1, 1502 aa), AREALGSMS7_RS14960 (WP_093978971.1, 529 aa), AREALGSMS7_RS19030 (WP_093979594.1, 522 aa)
- GltB3, Glutamate synthase domain 3 (COG0070; EC 1.4.1.13): AREALGSMS7_RS02285 (WP_093977086.1, 1502 aa)
- GltD, NADPH-dependent glutamate synthase small chain (COG0493; EC 1.4.1.13): AREALGSMS7_RS02290 (WP_093977087.1, 488 aa), AREALGSMS7_RS21350 (WP_093980695.1, 675 aa)
